Peptidoglycan biosynthesis in Pseudomonas nicosulfuronedens

Class: Cell wall biogenesis. Proteins placed by automatic annotation (unreviewed entries).

Member: D-alanine--D-alanine ligase (EC 6.3.2.4). Genes: ddl (FAS41_08900, A0A5R9R8F5), ddlA (FAS41_05950, A0A5R9R9R0)
  2 D-alanine + ATP = D-alanyl-D-alanine + ADP + phosphate + H(+) [RHEA:11224]
Member: UDP-N-acetylmuramate dehydrogenase (EC 1.3.1.98). Genes: murB (FAS41_24850, A0A5R9QPE1)
  UDP-N-acetyl-alpha-D-muramate + NADP(+) = UDP-N-acetyl-3-O-(1-carboxyvinyl)-alpha-D-glucosamine + NADPH + H(+) [RHEA:12248]
Member: glutamate racemase (EC 5.1.1.3). Genes: murI (FAS41_11760, A0A5R9R772)
  L-glutamate = D-glutamate [RHEA:12813]
Member: UDP-N-acetylmuramoyl-L-alanine--D-glutamate ligase (EC 6.3.2.9). Genes: murD (FAS41_08880, A0A5R9R8F1)
  UDP-N-acetyl-alpha-D-muramoyl-L-alanine + D-glutamate + ATP = UDP-N-acetyl-alpha-D-muramoyl-L-alanyl-D-glutamate + ADP + phosphate + H(+) [RHEA:16429]
Member: UDP-N-acetylglucosamine 1-carboxyvinyltransferase (EC 2.5.1.7). Genes: murA (FAS41_08680, A0A5R9RQE7)
  phosphoenolpyruvate + UDP-N-acetyl-alpha-D-glucosamine = UDP-N-acetyl-3-O-(1-carboxyvinyl)-alpha-D-glucosamine + phosphate [RHEA:18681]
Member: UDP-N-acetylmuramate--L-alanine ligase (EC 6.3.2.8). Genes: murC (FAS41_08895, A0A5R9R8D7)
  UDP-N-acetyl-alpha-D-muramate + L-alanine + ATP = UDP-N-acetyl-alpha-D-muramoyl-L-alanine + ADP + phosphate + H(+) [RHEA:23372]
Member: UDP-N-acetylmuramoyl-L-alanyl-D-glutamate--2,6-diaminopimelate ligase (EC 6.3.2.13). Genes: murE (FAS41_08865, A0A5R9R8M8)
  UDP-N-acetyl-alpha-D-muramoyl-L-alanyl-D-glutamate + meso-2,6-diaminopimelate + ATP = UDP-N-acetyl-alpha-D-muramoyl-L-alanyl-gamma-D-glutamyl-meso-2,6-diaminopimelate + ADP + phosphate + H(+) [RHEA:23676]
Member: peptidoglycan glycosyltransferase (EC 2.4.99.28). Genes: mrcB (FAS41_28415, A0A5R9QLF9), FAS41_14965 (A0A5R9R127), rodA (FAS41_02535, A0A5R9RC48), mtgA (FAS41_00135, A0A5R9REM7), ftsW (FAS41_08885, A0A5R9RQH5)
  [GlcNAc-(1->4)-Mur2Ac(oyl-L-Ala-gamma-D-Glu-L-Lys-D-Ala-D-Ala)](n)-di-trans,octa-cis-undecaprenyl diphosphate + beta-D-GlcNAc-(1->4)-Mur2Ac(oyl-L-Ala-gamma-D-Glu-L-Lys-D-Ala-D-Ala)-di-trans,octa-cis-undecaprenyl diphosphate = [GlcNAc-(1->4)-Mur2Ac(oyl-L-Ala-gamma-D-Glu-L-Lys-D-Ala-D-Ala)](n+1)-di-trans,octa-cis-undecaprenyl diphosphate + di-trans,octa-cis-undecaprenyl diphosphate + H(+) [RHEA:23708]
Member: UDP-N-acetylmuramoyl-tripeptide--D-alanyl-D-alanine ligase (EC 6.3.2.10). Genes: murF (FAS41_08870, A0A5R9RBE3)
  D-alanyl-D-alanine + UDP-N-acetyl-alpha-D-muramoyl-L-alanyl-gamma-D-glutamyl-meso-2,6-diaminopimelate + ATP = UDP-N-acetyl-alpha-D-muramoyl-L-alanyl-gamma-D-glutamyl-meso-2,6-diaminopimeloyl-D-alanyl-D-alanine + ADP + phosphate + H(+) [RHEA:28374]
Member: phospho-N-acetylmuramoyl-pentapeptide-transferase (EC 2.7.8.13). Genes: mraY (FAS41_08875, A0A5R9RAL3)
  UDP-N-acetyl-alpha-D-muramoyl-L-alanyl-gamma-D-glutamyl-meso-2,6-diaminopimeloyl-D-alanyl-D-alanine + di-trans,octa-cis-undecaprenyl phosphate = di-trans,octa-cis-undecaprenyl diphospho-N-acetyl-alpha-D-muramoyl-L-alanyl-D-glutamyl-meso-2,6-diaminopimeloyl-D-alanyl-D-alanine + UMP [RHEA:28386]
Member: undecaprenyldiphospho-muramoylpentapeptide beta-N-acetylglucosaminyltransferase (EC 2.4.1.227). Genes: murG (FAS41_08890, A0A5R9R8F6)
  di-trans,octa-cis-undecaprenyl diphospho-N-acetyl-alpha-D-muramoyl-L-alanyl-D-glutamyl-meso-2,6-diaminopimeloyl-D-alanyl-D-alanine + UDP-N-acetyl-alpha-D-glucosamine = di-trans,octa-cis-undecaprenyl diphospho-[N-acetyl-alpha-D-glucosaminyl-(1->4)]-N-acetyl-alpha-D-muramoyl-L-alanyl-D-glutamyl-meso-2,6-diaminopimeloyl-D-alanyl-D-alanine + UDP + H(+) [RHEA:31227]
Other members. Genes: FAS41_24735 (A0A5R9QPF3), mrdA (FAS41_20385, A0A5R9QUH5), FAS41_19200 (A0A5R9QVR4), FAS41_10405 (A0A5R9R7R2), ftsI (FAS41_08860, A0A5R9R8T2), murJ (FAS41_03790, A0A5R9RC12), mrdA (FAS41_02530, A0A5R9RC46), FAS41_02550 (A0A5R9RDF5), FAS41_05510 (A0A5R9RR11)
